A KEGG organism pathway
Organism: Nomascus leucogenys (northern white-cheeked gibbon) (Eukaryotes > Animals > Mammals > Primates)
Derived from the reference map by orthology, which does not show that the pathway is active here.

Interactions and regulation (reference wiring, genes placed by orthology)
* AGT activates AGTR1.
* AGTR1 indirectly activates TGFB2/TGFB3 and TGFB1.
* TGFB1 activates TGFBR2.
* TGFB2/TGFB3 activates TGFBR2.
* TGFBR1 phosphorylates SMAD2/SMAD3.
* SMAD2/SMAD3 activates SMAD4.
* Calcium cation activates PRKCA group (PRKCA, PRKCB, PRKCD, PRKCE, PRKCZ).
* PRKCA group indirectly activates MAPK1/MAPK3, MAPK13/MAPK14/MAPK11 and MAPK9/MAPK8/MAPK10 by phosphorylation.
* PRKCA group indirectly activates NOX1/CYBB/NOX4.
* MAPK13/MAPK14/MAPK11 indirectly activates JUN and RELA/NFKB1.
* MAPK13/MAPK14/MAPK11 indirectly activates SMAD2/SMAD3 by phosphorylation.
* JUN induces expression of TGFB1, AGER, VEGFA group (VEGFA, VEGFB, VEGFD, VEGFC), SERPINE1, SELE, VCAM1, ICAM1, MMP2, IL1A/IL1B, IL6, CXCL8, TNF, F3, EDN1 and THBD.
* RELA/NFKB1 induces expression of AGER, VEGFA group, SERPINE1, SELE, VCAM1, ICAM1, MMP2, IL1A/IL1B, IL6, CXCL8, TNF, F3, EDN1 and THBD.
* MAPK1/MAPK3 indirectly activates JUN and RELA/NFKB1.
* MAPK1/MAPK3 indirectly activates SMAD2/SMAD3 by phosphorylation.
* MAPK9/MAPK8/MAPK10 indirectly activates JUN and RELA/NFKB1.
* [Protein]-N(epsilon)-(carboxymethyl)lysine/[Protein]-N(epsilon)-(carboxyethyl)lysine/[Protein]-pyrraline activates AGER.
* AGER activates NOX1/CYBB/NOX4 and DIAPH1.
* AGER indirectly activates PLCD1 group (PLCD1, PLCD4, PLCD3, PLCB1, PLCB4, PLCB2, PLCB3, PLCG1, PLCG2, PLCE1) and PIK3CA group (PIK3CA, PIK3CD, PIK3CB, PIK3R1, PIK3R3, PIK3R2).
* AGER activates JAK2 by phosphorylation.
* PLCD1 group activates Diacylglycerol and D-myo-Inositol 1,4,5-trisphosphate.
* Diacylglycerol activates PRKCA group.
* DIAPH1 indirectly activates RAC1/CDC42.
* RAC1/CDC42 indirectly activates MAPK9/MAPK8/MAPK10 and MAPK13/MAPK14/MAPK11.
* PIK3CA group indirectly activates AKT3/AKT2/AKT1 and CASP3.
* AKT3/AKT2/AKT1 indirectly activates RELA/NFKB1.
* JAK2 activates STAT3, STAT1/STAT3 and 100602815 [STAT5A]/100602489 [STAT5B] by phosphorylation.
* STAT3 induces expression of PIM1 and NFATC1.
* PIM1 indirectly activates NFATC1.
* 100602815 [STAT5A]/100602489 [STAT5B] induces expression of CCND1.
* STAT1/STAT3 induces expression of COL1A1/COL1A2.
* HRAS/KRAS/NRAS indirectly activates MAPK1/MAPK3 and MAPK13/MAPK14/MAPK11.
* N-Acylsphingosine indirectly activates MAPK9/MAPK8/MAPK10 and MAPK13/MAPK14/MAPK11.
* MAPK13/MAPK14/MAPK11 indirectly activates FOXO1 and BAX.
* MAPK13/MAPK14/MAPK11 indirectly inhibits BCL2.
* BAX indirectly activates CASP3.
* BCL2 indirectly activates CASP3.
* MAPK9/MAPK8/MAPK10 indirectly activates FOXO1 and BAX.
* MAPK9/MAPK8/MAPK10 indirectly inhibits BCL2.
* NOS3 indirectly activates MAPK13/MAPK14/MAPK11 and MAPK9/MAPK8/MAPK10.
* AGER indirectly activates PRKCB.
* PRKCB indirectly activates MAPK9/MAPK8/MAPK10.
* MAPK9/MAPK8/MAPK10 indirectly activates EGR1.

Genes
* TGFB2 (100596183): transforming growth factor beta-2 proprotein isoform X1 [K13376]
* TGFB3 (100591391): transforming growth factor beta-3 proprotein [K13377]
* TGFB1 (100581386): transforming growth factor beta-1 proprotein isoform X2 [K13375]
* TGFBR1 (100592854): TGF-beta receptor type-1 isoform X1 [K04674; EC 2.7.11.30]
* TGFBR2 (100606849): TGF-beta receptor type-2 isoform X2 [K04388; EC 2.7.11.30]
* SMAD2 (100589735): mothers against decapentaplegic homolog 2 isoform X1 [K04500]
* SMAD3 (100583279): mothers against decapentaplegic homolog 3 isoform X1 [K23605]
* SMAD4 (100599586): mothers against decapentaplegic homolog 4 isoform X1 [K04501]
* CDKN1B (100589956): cyclin-dependent kinase inhibitor 1B [K06624]
* FN1 (100601303): fibronectin isoform X2 [K05717]
* COL1A1 (100604090): collagen alpha-1(I) chain [K06236]
* COL1A2 (100595865): collagen alpha-2(I) chain [K06236]
* COL3A1 (100587191): collagen alpha-1(III) chain [K19720]
* COL4A4 (100598507): collagen alpha-4(IV) chain [K06237]
* COL4A6 (100587255): collagen alpha-6(IV) chain isoform X3 [K06237]
* COL4A2 (100584285): collagen alpha-2(IV) chain [K06237]
* COL4A1 (100603791): collagen alpha-1(IV) chain isoform X1 [K06237]
* COL4A5 (100588259): collagen alpha-5(IV) chain [K06237]
* COL4A3 (100598848): collagen alpha-3(IV) chain [K06237]
* AGT (100605443): angiotensinogen [K09821]
* AGTR1 (100603931): type-1 angiotensin II receptor isoform X3 [K04166]
* AGER (101178250): advanced glycosylation end product-specific receptor isoform X1 [K19722]
* NOX1 (100591259): NADPH oxidase 1 isoform X1 [K08008]
* CYBB (100605123): cytochrome b-245 heavy chain [K21421; EC 1.-.-.-]
* NOX4 (100592693): NADPH oxidase 4 isoform X2 [K21423; EC 1.6.3.-]
* PLCD1 (100596702): 1-phosphatidylinositol 4,5-bisphosphate phosphodiesterase delta-1 isoform X1 [K05857; EC 3.1.4.11]
* PLCD4 (100598366): 1-phosphatidylinositol 4,5-bisphosphate phosphodiesterase delta-4 isoform X1 [K05857; EC 3.1.4.11]
* PLCD3 (100604799): 1-phosphatidylinositol 4,5-bisphosphate phosphodiesterase delta-3 isoform X1 [K05857; EC 3.1.4.11]
* PLCB1 (100597115): 1-phosphatidylinositol 4,5-bisphosphate phosphodiesterase beta-1 isoform X1 [K05858; EC 3.1.4.11]
* PLCB4 (100600507): 1-phosphatidylinositol 4,5-bisphosphate phosphodiesterase beta-4 isoform X3 [K05858; EC 3.1.4.11]
* PLCB2 (100606558): 1-phosphatidylinositol 4,5-bisphosphate phosphodiesterase beta-2 isoform X1 [K05858; EC 3.1.4.11]
* PLCB3 (100600865): 1-phosphatidylinositol 4,5-bisphosphate phosphodiesterase beta-3 [K05858; EC 3.1.4.11]
* PLCG1 (100591458): 1-phosphatidylinositol 4,5-bisphosphate phosphodiesterase gamma-1 isoform X1 [K01116; EC 3.1.4.11]
* PLCG2 (100604145): 1-phosphatidylinositol 4,5-bisphosphate phosphodiesterase gamma-2 [K05859; EC 3.1.4.11]
* PLCE1 (100599747): 1-phosphatidylinositol 4,5-bisphosphate phosphodiesterase epsilon-1 isoform X4 [K05860; EC 3.1.4.11]
* PRKCA (100591651): protein kinase C alpha type isoform X1 [K02677; EC 2.7.11.13]
* PRKCB (100590939): protein kinase C beta type isoform X2 [K19662; EC 2.7.11.13]
* PRKCD (100591028): protein kinase C delta type [K06068; EC 2.7.11.13]
* PRKCE (100606298): protein kinase C epsilon type isoform X1 [K18050; EC 2.7.11.13]
* PRKCZ (100585698): protein kinase C zeta type isoform X1 [K18952; EC 2.7.11.13]
* MAPK1 (100600574): mitogen-activated protein kinase 1 [K04371; EC 2.7.11.24]
* MAPK3 (100584480): mitogen-activated protein kinase 3 [K04371; EC 2.7.11.24]
* JUN (100586501): transcription factor AP-1 [K04448]
* VEGFA (100601396): vascular endothelial growth factor A isoform X1 [K05448]
* VEGFB (100599288): vascular endothelial growth factor B isoform X2 [K16858]
* VEGFD (100601827): vascular endothelial growth factor D [K05449]
* VEGFC (100595914): vascular endothelial growth factor C [K05449]
* SERPINE1 (100588010): plasminogen activator inhibitor 1 isoform X1 [K03982]
* SELE (100583231): E-selectin [K06494]
* VCAM1 (100584229): vascular cell adhesion protein 1 isoform X1 [K06527]
* ICAM1 (100593834): intercellular adhesion molecule 1 [K06490]
* MMP2 (100597186): 72 kDa type IV collagenase isoform X1 [K01398; EC 3.4.24.24]
* IL1A (100587009): interleukin-1 alpha [K04383]
* IL1B (100587357): interleukin-1 beta [K04519]
* IL6 (100586527): interleukin-6 isoform X2 [K05405]
* CXCL8 (100586157): interleukin-8 [K10030]
* TNF (100583968): tumor necrosis factor [K03156]
* F3 (100596603): tissue factor [K03901]
* EDN1 (100579923): endothelin-1 [K16366]
* THBD (100600139): thrombomodulin [K03907]
* MAPK13 (100595369): mitogen-activated protein kinase 13 isoform X2 [K04441; EC 2.7.11.24]
* MAPK14 (100600225): mitogen-activated protein kinase 14 isoform X1 [K04441; EC 2.7.11.24]
* MAPK11 (100580599): mitogen-activated protein kinase 11 isoform X5 [K04441; EC 2.7.11.24]
* RELA (100588439): transcription factor p65 [K04735]
* NFKB1 (100581655): nuclear factor NF-kappa-B p105 subunit isoform X1 [K02580]
* MAPK9 (100581677): mitogen-activated protein kinase 9 isoform X1 [K04440; EC 2.7.11.24]
* MAPK8 (100605285): mitogen-activated protein kinase 8 isoform X1 [K04440; EC 2.7.11.24]
* MAPK10 (100602081): mitogen-activated protein kinase 10 isoform X2 [K04440; EC 2.7.11.24]
* DIAPH1 (100585040): LOW QUALITY PROTEIN: protein diaphanous homolog 1 [K05740]
* RAC1 (100604516): ras-related C3 botulinum toxin substrate 1 [K04392]
* CDC42 (100605245): cell division control protein 42 homolog isoform X1 [K04393]
* HRAS (100595274): GTPase HRas isoform X1 [K02833]
* KRAS (100593773): GTPase KRas isoform X1 [K07827]
* NRAS (100592103): GTPase NRas [K07828]
* PIK3CA (100588218): phosphatidylinositol 4,5-bisphosphate 3-kinase catalytic subunit alpha isoform [K00922; EC 2.7.1.153]
* PIK3CD (100580872): phosphatidylinositol 4,5-bisphosphate 3-kinase catalytic subunit delta isoform isoform X1 [K00922; EC 2.7.1.153]
* PIK3CB (100584384): phosphatidylinositol 4,5-bisphosphate 3-kinase catalytic subunit beta isoform isoform X1 [K00922; EC 2.7.1.153]
* PIK3R1 (100605788): phosphatidylinositol 3-kinase regulatory subunit alpha isoform X1 [K02649]
* PIK3R3 (100591270): phosphatidylinositol 3-kinase regulatory subunit gamma isoform X1 [K02649]
* PIK3R2 (100599301): phosphatidylinositol 3-kinase regulatory subunit beta [K02649]
* AKT3 (100604331): RAC-gamma serine/threonine-protein kinase isoform X1 [K04456; EC 2.7.11.1]
* AKT2 (100587864): RAC-beta serine/threonine-protein kinase isoform X1 [K04456; EC 2.7.11.1]
* AKT1 (100587109): RAC-alpha serine/threonine-protein kinase [K04456; EC 2.7.11.1]
* NOS3 (100592456): nitric oxide synthase, endothelial isoform X1 [K13242; EC 1.14.13.39]
* FOXO1 (100594615): forkhead box protein O1 [K07201]
* BCL2 (100599011): apoptosis regulator Bcl-2 [K02161]
* BAX (100593013): apoptosis regulator BAX isoform X1 [K02159]
* CASP3 (100585064): caspase-3 isoform X3 [K02187; EC 3.4.22.56]
* JAK2 (100588880): tyrosine-protein kinase JAK2 isoform X1 [K04447; EC 2.7.10.2]
* STAT3 (100598877): signal transducer and activator of transcription 3 isoform X1 [K04692]
* PIM1 (100580787): serine/threonine-protein kinase pim-1 [K04702; EC 2.7.11.1]
* NFATC1 (100598995): nuclear factor of activated T-cells, cytoplasmic 1 isoform X1 [K04446]
* STAT1 (100596344): signal transducer and activator of transcription 1-alpha/beta [K11220]
* 100602815: signal transducer and activator of transcription 5A isoform X1 [K11223]
* 100602489: signal transducer and activator of transcription 5B isoform X1 [K11224]
* CCND1 (100605736): G1/S-specific cyclin-D1 [K04503]
* CDK4 (100594967): cyclin-dependent kinase 4 [K02089; EC 2.7.11.22]
* EGR1 (100590186): early growth response protein 1 [K09203]

Compounds on the reference map, across all species
D-Glucose; Calcium cation; Diacylglycerol; N-Acylsphingosine; D-myo-Inositol 1,4,5-trisphosphate; [Protein]-N(epsilon)-(carboxymethyl)lysine; [Protein]-N(epsilon)-(carboxyethyl)lysine; [Protein]-pyrraline; [Protein]-pentosidine

The pathway described above: AGE-RAGE signaling pathway in diabetic complications - Nomascus leucogenys (northern white-cheeked gibbon)
KEGG pathway nle04933
Class: Human Diseases > Endocrine and metabolic disease

Advanced glycation end products (AGEs) are a complex group of compounds produced through the non-enzymatic glycation and oxidation of proteins, lipids and nucleic acids, primarily due to aging and under certain pathologic condition such as huperglycemia. Some of the best chemically characterized AGEs include N-epsilon-carboxy-methyl-lysine (CML), N-epsilon-carboxy-ethyl-lysine (CEL), and Imidazolone. The major receptor for AGEs, known as receptor for advanced glycation end products (RAGE or AGER), belongs to the immunoglobulin superfamily and has been described as a pattern recognition receptor. AGE/RAGE signaling elicits activation of multiple intracellular signal pathways involving NADPH oxidase, protein kinase C, and MAPKs, then resulting in NF-kappaB activity. NF-kappa B promotes the expression of pro-inflammatory cytokines such as IL-1, IL-6 and TNF-alpha and a variety of atherosclerosis-related genes, including VCAM-1, tissue factor, VEGF, and RAGE. In addition, JAK-STAT-mediated and PI3K-Akt-dependent pathways are induced via RAGE, which in turn participate in cell proliferation and apoptosis respectively. Hypoxia-mediated induction of Egr-1 was also shown to require the AGE-RAGE interaction. The results of these signal transductions have been reported to be the possible mechanism that initates diabetic complications.

Related pathways
* MAPK signaling pathway; Calcium signaling pathway; Cell cycle; PI3K-Akt signaling pathway; TGF-beta signaling pathway; Renin-angiotensin system; JAK-STAT signaling pathway
